Amino acid metabolism > degradation > gamma-aminobutyrate (GABA) > gamma-hydroxybutyrate formation
Calamus simplicifolius, MapMan bin assignment (PLAZA 5.0)

Identifier: 4.2.2.3
Parent bin: Amino acid metabolism > degradation > gamma-aminobutyrate (GABA)
Child terms with annotated genes: Amino acid metabolism > degradation > gamma-aminobutyrate (GABA) > gamma-hydroxybutyrate formation > bifunctional gamma-hydroxybutyrate dehydrogenase and glyoxylate reductase (2)

Amino acid metabolism > degradation > gamma-aminobutyrate (GABA) > gamma-hydroxybutyrate formation > bifunctional gamma-hydroxybutyrate dehydrogenase and glyoxylate reductase (2):
CALSI_Maker00016965, CALSI_Maker00026394
